Organism: Raphanus raphanistrum
Source: PlantRegMap
Method: promoter scan with the factor's binding motif, no further support

Genes with the motif in their promoter (2572):
RrC1000_p2, RrC10015_p1, RrC10044_p2, RrC10047_p1, RrC1004_p2, RrC10050_p1, RrC10054_p1, RrC10060_p2, RrC10066_p1, RrC100_p7, RrC10101_p1, RrC1011_p6, RrC10127_p2, RrC1012_p1, RrC1013_p6, RrC10142_p1, RrC1014_p2, RrC10151_p2, RrC10161_p1, RrC1017_p6, RrC1019_p1, RrC10200_p2, RrC10211_p2, RrC1023_p3, RrC1024_p2,
RrC1024_p3, RrC1024_p4, RrC1024_p8, RrC10250_p1, RrC10256_p1, RrC10257_p1, RrC1026_p6, RrC10304_p2, RrC10315_p1, RrC10317_p3, RrC10322_p2, RrC10370_p1, RrC10376_p1, RrC10376_p3, RrC10383_p1, RrC1038_p6, RrC103_p1, RrC1040_p1, RrC1040_p2, RrC10413_p1, RrC1042_p3, RrC10449_p1, RrC1046_p1, RrC10472_p2, RrC10478_p1,
RrC10483_p1, RrC10490_p1, RrC10492_p2, RrC10497_p1, RrC104_p5, RrC10510_p1, RrC10539_p1, RrC10542_p1, RrC10556_p3, RrC10560_p1, RrC10566_p2, RrC10572_p1, RrC10578_p1, RrC1057_p4, RrC10581_p2, RrC10584_p2, RrC10594_p1, RrC10596_p2, RrC1059_p4, RrC105_p3, RrC10615_p1, RrC1061_p1, RrC1062_p4, RrC10632_p1, RrC10644_p1,
RrC10647_p2, RrC10658_p1, RrC10661_p1, RrC10689_p2, RrC1068_p2, RrC10725_p2, RrC10746_p1, RrC10750_p1, RrC10751_p1, RrC1075_p3, RrC10762_p1, RrC1078_p9, RrC1081_p1, RrC1086_p1, RrC1086_p2, RrC10880_p1, RrC1088_p1, RrC108_p4, RrC10923_p1, RrC10931_p1, RrC10932_p1, RrC10937_p1, RrC1095_p3, RrC1095_p4, RrC10960_p2,
RrC10974_p1, RrC10976_p1, RrC1097_p3, RrC1100_p6, RrC11014_p2, RrC11024_p2, RrC11047_p1, RrC1105_p2, RrC11064_p1, RrC11089_p1, RrC1108_p2, RrC1108_p4, RrC1109_p2, RrC11106_p1, RrC11112_p2, RrC11120_p2, RrC11134_p2, RrC1113_p6, RrC11141_p2, RrC11142_p3, RrC1115_p5, RrC11160_p1, RrC11169_p1, RrC11170_p1, RrC1117_p5,
RrC11196_p2, RrC11203_p1, RrC11205_p2, RrC11223_p1, RrC1123_p1, RrC1124_p2, RrC1124_p3, RrC11254_p1, RrC1125_p4, RrC11275_p1, RrC1127_p6, RrC112_p2, RrC11303_p1, RrC11308_p1, RrC11329_p1, RrC11332_p1, RrC11342_p1, RrC11346_p1, RrC11388_p2, RrC11418_p1, RrC1144_p2, RrC11454_p2, RrC1146_p1, RrC1146_p3, RrC1148_p2,
RrC1148_p4, RrC11495_p1, RrC11505_p1, RrC1152_p5, RrC11530_p2, RrC11549_p1, RrC11560_p2, RrC11563_p2, RrC1156_p6, RrC11574_p2, RrC115_p9, RrC1161_p3, RrC11658_p2, RrC11661_p1, RrC11672_p1, RrC1168_p1, RrC1168_p4, RrC1169_p2, RrC116_p3, RrC116_p8, RrC11702_p1, RrC11706_p2, RrC1172_p6, RrC1176_p2, RrC11770_p2,
RrC1177_p4, RrC11786_p1, RrC11794_p1, RrC11798_p2, RrC117_p10, RrC117_p6, RrC11809_p1, RrC1180_p2, RrC1180_p3, RrC11817_p1, RrC1182_p3, RrC11834_p1, RrC11834_p2, RrC11889_p1, RrC11927_p1, RrC1193_p1, RrC1193_p5, RrC11944_p1, RrC11944_p2, RrC11952_p1, RrC1195_p1, RrC11964_p1, RrC1196_p3, RrC11971_p3, RrC11975_p1,
RrC1197_p4, RrC1198_p5, RrC1198_p6, RrC11999_p1, RrC11_p13, RrC12001_p1, RrC1201_p1, RrC1201_p2, RrC12028_p2, RrC120_p5, RrC120_p8, RrC1210_p2, RrC1214_p5, RrC1215_p2, RrC121_p12, RrC121_p7, RrC12219_p1, RrC12248_p1, RrC12255_p1, RrC1226_p1, RrC1227_p1, RrC12290_p1, RrC12292_p2, RrC12297_p2, RrC1229_p3,
RrC12306_p1, RrC12324_p1, RrC12338_p1, RrC1233_p5, RrC1235_p3, RrC1235_p4, RrC12364_p1, RrC12365_p2, RrC1236_p1, RrC12380_p1, RrC1238_p1, RrC12390_p1, RrC12397_p1, RrC12399_p1, RrC123_p4, RrC123_p8, RrC12411_p1, RrC12412_p1, RrC12414_p1, RrC1243_p4, RrC12452_p1, RrC12452_p2, RrC12454_p1, RrC1245_p1, RrC12466_p1,
RrC1246_p5, RrC12470_p1, RrC12485_p2, RrC124_p9, RrC1251_p1, RrC12528_p1, RrC12530_p1, RrC12548_p1, RrC1255_p2, RrC12570_p1, RrC12574_p1, RrC12577_p2, RrC1258_p2, RrC125_p5, RrC12600_p1, RrC12602_p1, RrC1262_p1, RrC1263_p2, RrC12662_p1, RrC12674_p1, RrC126_p4, RrC126_p5, RrC1271_p5, RrC1273_p5, RrC1274_p1,
RrC12754_p1, RrC12757_p2, RrC12757_p3, RrC12766_p2, RrC1280_p6, RrC12830_p1, RrC12831_p1, RrC12837_p1, RrC12843_p3, RrC1286_p2, RrC128_p4, RrC12925_p1, RrC12941_p2, RrC1296_p2, RrC1298_p1, RrC12_p13, RrC13000_p3, RrC13009_p1, RrC13016_p1, RrC13017_p2, RrC1302_p6, RrC1303_p1, RrC1305_p6, RrC13067_p2, RrC13081_p1,
RrC13086_p2, RrC1308_p4, RrC13095_p1, RrC130_p2, RrC13112_p2, RrC13144_p1, RrC1316_p1, RrC13176_p2, RrC13187_p1, RrC131_p1, RrC131_p8, RrC1320_p5, RrC13210_p1, RrC13212_p1, RrC13225_p2, RrC1322_p2, RrC13239_p1, RrC13247_p2, RrC132_p8, RrC13300_p1, RrC13308_p1, RrC13314_p1, RrC1331_p2, RrC13327_p1, RrC13338_p2,
RrC13338_p3, RrC1333_p4, RrC1334_p4, RrC1334_p5, RrC13379_p1, RrC1339_p4, RrC133_p2, RrC133_p4, RrC13414_p1, RrC13418_p1, RrC13472_p2, RrC1347_p3, RrC13490_p1, RrC13496_p2, RrC13499_p1, RrC134_p6, RrC13533_p1, RrC1355_p2, RrC1355_p5, RrC13575_p1, RrC13594_p1, RrC135_p7, RrC13609_p2, RrC1360_p1, RrC1361_p1,
RrC1363_p4, RrC1364_p4, RrC1364_p5, RrC1365_p1, RrC1365_p4, RrC1367_p1, RrC1369_p1, RrC1370_p2, RrC13716_p1, RrC13725_p1, RrC1372_p4, RrC13749_p1, RrC1376_p3, RrC13775_p1, RrC13777_p2, RrC13779_p1, RrC1377_p2, RrC13790_p1, RrC137_p2, RrC137_p3, RrC13805_p1, RrC13812_p1, RrC1382_p4, RrC13832_p2, RrC13838_p1,
RrC1383_p2, RrC1386_p1, RrC13873_p1, RrC1387_p5, RrC1387_p6, RrC13897_p1, RrC138_p1, RrC138_p8, RrC13913_p1, RrC1391_p6, RrC13946_p1, RrC13956_p1, RrC13956_p2, RrC1398_p5, RrC139_p10, RrC139_p3, RrC13_p4, RrC1400_p2, RrC1401_p1, RrC1401_p5, RrC14051_p1, RrC14080_p2, RrC14109_p2, RrC14112_p1, RrC14131_p1,
RrC1413_p4, RrC1415_p4, RrC1415_p5, RrC14187_p1, RrC141_p7, RrC141_p8, RrC1420_p6, RrC1422_p2, RrC14238_p1, RrC14257_p1, RrC1425_p5, RrC14265_p1, RrC1426_p3, RrC1426_p5, RrC1427_p4, RrC1428_p3, RrC142_p6, RrC1431_p1, RrC14343_p1, RrC1434_p1, RrC14352_p1, RrC1436_p1, RrC1436_p6, RrC14436_p1, RrC1445_p2,
RrC1448_p4, RrC14491_p2, RrC144_p5, RrC14513_p1, RrC14541_p1, RrC14565_p1, RrC14574_p1, RrC14596_p1, RrC14646_p1, RrC1464_p3, RrC14652_p1, RrC1465_p6, RrC14660_p1, RrC1468_p4, RrC1469_p2, RrC1469_p5, RrC14705_p2, RrC1470_p1, RrC1470_p3, RrC14744_p1, RrC1474_p2, RrC14776_p1, RrC1477_p2, RrC147_p3, RrC147_p5,
RrC1481_p3, RrC14897_p2, RrC1490_p7, RrC1491_p4, RrC14942_p1, RrC14962_p1, RrC14963_p1, RrC14964_p1, RrC14983_p1, RrC14985_p1, RrC14_p4, RrC14_p6, RrC15041_p1, RrC15075_p1, RrC15100_p1, RrC1512_p3, RrC1518_p4, RrC1519_p3, RrC151_p7, RrC151_p8, RrC1520_p3, RrC15227_p1, RrC1523_p4, RrC15245_p2, RrC1524_p1,
RrC15257_p1, RrC1529_p2, RrC1529_p5, RrC1531_p1, RrC15320_p3, RrC15322_p1, RrC15329_p1, RrC1534_p3, RrC1534_p4, RrC1535_p5, RrC15383_p1, RrC1538_p3, RrC15392_p1, RrC1539_p4, RrC15406_p1, RrC15435_p1, RrC1543_p2, RrC15449_p1, RrC1544_p2, RrC15463_p1, RrC15480_p1, RrC1548_p1, RrC15492_p1, RrC1551_p4, RrC15551_p1,
RrC15563_p1, RrC15572_p1, RrC155_p2, RrC1560_p5, RrC1563_p1, RrC15644_p1, RrC15648_p1, RrC1565_p2, RrC1569_p4, RrC156_p15, RrC156_p7, RrC15702_p1, RrC1571_p4, RrC1572_p2, RrC15733_p1, RrC1573_p1, RrC15747_p1, RrC1575_p6, RrC15760_p1, RrC157_p10, RrC157_p6, RrC1581_p2, RrC15879_p1, RrC15896_p1, RrC1590_p4,
RrC15956_p1, RrC15968_p1, RrC15975_p1, RrC1599_p3, RrC159_p6, RrC159_p7, RrC159_p8, RrC16007_p2, RrC16025_p1, RrC16047_p1, RrC16048_p1, RrC16055_p1, RrC1605_p2, RrC1606_p4, RrC1607_p2, RrC160_p7, RrC1610_p3, RrC1611_p3, RrC16125_p1, RrC1612_p3, RrC16130_p1, RrC16209_p1, RrC16235_p1, RrC16238_p1, RrC1623_p3,
RrC16256_p1, RrC16269_p3, RrC1627_p4, RrC1629_p2, RrC162_p5, RrC16304_p1, RrC16317_p1, RrC16342_p1, RrC1634_p5, RrC16367_p1, RrC1636_p1, RrC16375_p1, RrC16395_p1, RrC16402_p1, RrC16450_p1, RrC16469_p1, RrC16480_p1, RrC16490_p1, RrC16491_p1, RrC1649_p1, RrC16512_p1, RrC16518_p1, RrC1651_p6, RrC16522_p2, RrC1654_p4,
RrC16550_p2, RrC16559_p1, RrC16589_p1, RrC1659_p2, RrC1660_p4, RrC1661_p4, RrC1663_p2, RrC16664_p1, RrC1666_p2, RrC1668_p4, RrC166_p8, RrC1671_p2, RrC1672_p3, RrC16748_p1, RrC1674_p1, RrC16751_p1, RrC16752_p1, RrC16793_p1, RrC1679_p1, RrC16832_p1, RrC16877_p1, RrC16877_p2, RrC1688_p2, RrC16896_p1, RrC16898_p1,
RrC16899_p1, RrC168_p8, RrC168_p9, RrC16933_p1, RrC1695_p2, RrC1696_p2, RrC16991_p1, RrC1699_p1, RrC169_p3, RrC16_p3, RrC17008_p1, RrC17009_p1, RrC1702_p4, RrC17082_p2, RrC1708_p2, RrC170_p1, RrC170_p4, RrC1710_p4, RrC17157_p1, RrC17167_p1, RrC1717_p6, RrC1719_p2, RrC1719_p3, RrC17247_p1, RrC1724_p3,
RrC1725_p1, RrC17264_p2, RrC17277_p1, RrC17279_p1, RrC17303_p1, RrC17346_p1, RrC17380_p1, RrC1739_p1, RrC1739_p6, RrC17416_p1, RrC17440_p1, RrC17462_p1, RrC17465_p1, RrC17470_p1, RrC1747_p1, RrC17509_p1, RrC1751_p2, RrC17541_p1, RrC17587_p1, RrC1758_p7, RrC175_p4, RrC17600_p1, RrC17646_p1, RrC17649_p2, RrC1764_p1,
RrC1764_p3, RrC1766_p3, RrC17671_p2, RrC1767_p4, RrC1767_p5, RrC1767_p6, RrC1768_p2, RrC176_p10, RrC176_p9, RrC1772_p1, RrC17737_p1, RrC17737_p2, RrC17757_p1, RrC1777_p2, RrC1778_p1, RrC17811_p1, RrC17816_p2, RrC1781_p3, RrC17827_p1, RrC17833_p2, RrC1783_p1, RrC1784_p2, RrC1784_p4, RrC17874_p1, RrC1787_p2,
RrC1787_p3, RrC17880_p1, RrC17895_p1, RrC17935_p2, RrC17957_p1, RrC17959_p1, RrC17964_p1, RrC1796_p4, RrC1799_p2, RrC17_p16, RrC18061_p1, RrC18124_p1, RrC1813_p1, RrC18152_p1, RrC1815_p3, RrC18165_p1, RrC18178_p1, RrC1819_p1, RrC181_p5, RrC1820_p2, RrC1820_p3, RrC1821_p2, RrC1823_p4, RrC1825_p1, RrC18274_p1,
RrC1827_p1, RrC1829_p2, RrC1829_p4, RrC1829_p5, RrC182_p4, RrC18301_p1, RrC18320_p1, RrC18360_p1, RrC18389_p1, RrC1839_p4, RrC1840_p5, RrC18412_p1, RrC18414_p1, RrC1843_p2, RrC1844_p5, RrC18452_p1, RrC18458_p1, RrC18458_p2, RrC18463_p1, RrC1847_p1, RrC1849_p1, RrC1849_p2, RrC18529_p1, RrC1853_p9, RrC1855_p1,
RrC18596_p1, RrC1859_p7, RrC18654_p1, RrC18656_p1, RrC1866_p2, RrC1866_p4, RrC18670_p2, RrC1867_p2, RrC186_p5, RrC1870_p5, RrC18719_p1, RrC1872_p1, RrC18733_p1, RrC18747_p2, RrC18753_p1, RrC1876_p1, RrC1876_p2, RrC187_p1, RrC187_p2, RrC18805_p1, RrC1884_p2, RrC18855_p1, RrC18862_p1, RrC18868_p1, RrC18871_p1,
RrC1888_p3, RrC1888_p4, RrC188_p4, RrC18904_p1, RrC1891_p2, RrC18931_p1, RrC18948_p1, RrC1894_p1, RrC18963_p1, RrC1896_p2, RrC18982_p1, RrC18990_p2, RrC19010_p1, RrC1901_p2, RrC1902_p1, RrC1902_p5, RrC1905_p2, RrC19126_p1, RrC19138_p1, RrC19203_p2, RrC19221_p1, RrC1922_p4, RrC19238_p1, RrC19239_p2, RrC19263_p1,
RrC1926_p1, RrC192_p4, RrC19318_p1, RrC1935_p2, RrC1939_p2, RrC193_p1, RrC193_p3, RrC19400_p1, RrC19406_p1, RrC19416_p1, RrC19473_p1, RrC19481_p1, RrC1948_p3, RrC19508_p2, RrC19535_p1, RrC1953_p1, RrC19541_p1, RrC19559_p1, RrC19560_p1, RrC19568_p1, RrC1958_p7, RrC195_p1, RrC195_p4, RrC1967_p1, RrC1967_p3,
RrC19689_p1, RrC1968_p5, RrC19692_p1, RrC19732_p1, RrC19801_p1, RrC1981_p4, RrC1984_p2, RrC1984_p3, RrC19854_p1, RrC19862_p1, RrC1987_p5, RrC1991_p4, RrC19931_p1, RrC19963_p2, RrC19967_p1, RrC19967_p2, RrC19994_p1, RrC19996_p1, RrC199_p12, RrC199_p3, RrC1_p16, RrC20005_p1, RrC20069_p1, RrC2006_p3, RrC20079_p2,
RrC2008_p7, RrC20103_p1, RrC20109_p2, RrC2010_p2, RrC2010_p3, RrC2014_p4, RrC2015_p2, RrC2020_p3, RrC2026_p2, RrC20302_p1, RrC20306_p1, RrC2035_p1, RrC20376_p1, RrC2037_p3, RrC2039_p4, RrC2041_p3, RrC2043_p1, RrC2046_p4, RrC2047_p4, RrC20492_p1, RrC20493_p1, RrC20507_p1, RrC2050_p3, RrC20528_p1, RrC20532_p1,
RrC20537_p1, RrC20595_p1, RrC20597_p1, RrC205_p4, RrC205_p5, RrC2063_p4, RrC2067_p2, RrC206_p5, RrC2074_p3, RrC20788_p1, RrC2080_p3, RrC2082_p3, RrC20846_p1, RrC2086_p3, RrC20871_p1, RrC2087_p4, RrC20884_p1, RrC2089_p2, RrC2095_p2, RrC2095_p4, RrC2096_p5, RrC2096_p6, RrC20983_p1, RrC2098_p2, RrC209_p2,
RrC209_p3, RrC209_p5, RrC20_p10, RrC20_p6, RrC21017_p1, RrC2103_p2, RrC2106_p3, RrC2107_p7, RrC2108_p2, RrC21094_p1, RrC2110_p1, RrC2111_p1, RrC21124_p1, RrC2112_p4, RrC2115_p2, RrC21180_p1, RrC21185_p1, RrC211_p1, RrC2120_p4, RrC2122_p1, RrC2123_p3, RrC2123_p4, RrC2127_p3, RrC21298_p1, RrC2129_p1,
RrC212_p1, RrC21327_p1, RrC21345_p1, RrC2137_p1, RrC2137_p3, RrC213_p4, RrC213_p6, RrC21450_p1, RrC21476_p1, RrC2148_p4, RrC2149_p3, RrC214_p3, RrC2156_p1, RrC2156_p2, RrC2157_p3, RrC21645_p2, RrC21660_p1, RrC21667_p1, RrC2166_p4, RrC21743_p1, RrC21753_p1, RrC21779_p1, RrC21787_p1, RrC2181_p1, RrC2181_p7,
RrC21829_p1, RrC2188_p2, RrC2189_p4, RrC2190_p3, RrC2196_p1, RrC21_p5, RrC21_p7, RrC2200_p2, RrC22035_p1, RrC2203_p2, RrC22060_p2, RrC2208_p1, RrC2209_p4, RrC2211_p3, RrC2213_p3, RrC22155_p1, RrC2215_p2, RrC22160_p1, RrC22162_p1, RrC2218_p2, RrC2221_p1, RrC22227_p1, RrC2222_p1, RrC2224_p1, RrC2226_p2,
RrC22283_p1, RrC22286_p1, RrC22292_p1, RrC22294_p1, RrC22312_p1, RrC2231_p4, RrC2234_p5, RrC2234_p6, RrC2236_p3, RrC2248_p1, RrC2253_p4, RrC2253_p5, RrC2254_p4, RrC2254_p5, RrC2255_p5, RrC225_p3, RrC2260_p1, RrC2261_p1, RrC2263_p1, RrC2264_p3, RrC2273_p3, RrC2274_p1, RrC2277_p2, RrC2279_p2, RrC2279_p3,
RrC227_p8, RrC2281_p1, RrC2283_p2, RrC22842_p1, RrC22881_p1, RrC228_p3, RrC22953_p1, RrC22956_p1, RrC2303_p4, RrC23063_p1, RrC230_p4, RrC23100_p1, RrC2310_p1, RrC2311_p3, RrC23124_p1, RrC23125_p1, RrC2312_p3, RrC23136_p1, RrC23147_p2, RrC23150_p1, RrC23172_p1, RrC23189_p1, RrC2318_p4, RrC2320_p1, RrC2321_p1,
RrC23234_p1, RrC23284_p1, RrC23295_p1, RrC2331_p1, RrC2334_p3, RrC23434_p1, RrC23455_p1, RrC2350_p2, RrC2355_p2, RrC235_p10, RrC235_p5, RrC23600_p1, RrC2363_p1, RrC2363_p3, RrC23646_p1, RrC23655_p1, RrC23660_p1, RrC2374_p2, RrC23776_p1, RrC23780_p1, RrC2378_p1, RrC2379_p1, RrC237_p3, RrC23817_p1, RrC23827_p1,
RrC23832_p1, RrC23841_p1, RrC2384_p1, RrC23896_p1, RrC2390_p1, RrC23924_p1, RrC2392_p1, RrC2393_p3, RrC2394_p1, RrC2397_p4, RrC2397_p5, RrC239_p2, RrC23_p1, RrC23_p2, RrC24005_p1, RrC2401_p3, RrC2403_p3, RrC2406_p2, RrC2407_p4, RrC24084_p1, RrC240_p8, RrC24147_p1, RrC24157_p1, RrC24160_p1, RrC241_p2,
RrC241_p3, RrC24232_p2, RrC24254_p2, RrC24281_p1, RrC24314_p1, RrC2433_p2, RrC2433_p4, RrC2434_p1, RrC24359_p1, RrC2439_p4, RrC2440_p3, RrC24452_p1, RrC24489_p1, RrC244_p7, RrC24517_p2, RrC2451_p4, RrC2451_p5, RrC2452_p1, RrC2452_p2, RrC24581_p1, RrC2458_p2, RrC245_p5, RrC24602_p1, RrC2460_p3, RrC24705_p1,
RrC24720_p1, RrC2474_p1, RrC2479_p3, RrC2484_p1, RrC248_p5, RrC24904_p1, RrC24925_p1, RrC2495_p1, RrC25008_p1, RrC25024_p1, RrC2506_p5, RrC2507_p1, RrC2510_p3, RrC2510_p4, RrC2514_p2, RrC2514_p4, RrC25159_p1, RrC25182_p1, RrC2519_p3, RrC2521_p1, RrC2522_p3, RrC2525_p1, RrC252_p1, RrC2533_p2, RrC25341_p1,
RrC2534_p1, RrC2534_p3, RrC25350_p1, RrC25356_p1, RrC2536_p4, RrC2539_p4, RrC25418_p1, RrC2545_p3, RrC2546_p3, RrC2547_p2, RrC2553_p2, RrC2556_p1, RrC25594_p1, RrC255_p3, RrC25673_p1, RrC2567_p4, RrC25689_p1, RrC2570_p1, RrC25741_p1, RrC25764_p1, RrC257_p3, RrC257_p7, RrC257_p8, RrC2580_p5, RrC2587_p1,
RrC25927_p1, RrC25945_p1, RrC25956_p1, RrC25991_p1, RrC25_p11, RrC26004_p1, RrC2604_p1, RrC2604_p2, RrC2604_p3, RrC2604_p4, RrC26051_p1, RrC260_p7, RrC26100_p1, RrC2615_p2, RrC261_p1, RrC261_p7, RrC26225_p1, RrC2624_p3, RrC2629_p1, RrC26304_p1, RrC2631_p2, RrC2633_p3, RrC2635_p4, RrC2636_p3, RrC2636_p4,
RrC2640_p2, RrC2654_p3, RrC2656_p1, RrC2657_p2, RrC2658_p2, RrC2668_p2, RrC2668_p3, RrC2673_p1, RrC2681_p2, RrC2686_p1, RrC2687_p5, RrC26881_p1, RrC26883_p1, RrC2696_p2, RrC2698_p2, RrC2699_p3, RrC2699_p4, RrC269_p5, RrC26_p6, RrC2705_p4, RrC270_p1, RrC2712_p4, RrC27157_p1, RrC2719_p4, RrC2724_p2,
RrC2725_p2, RrC27305_p1, RrC2730_p1, RrC2732_p2, RrC2733_p1, RrC27362_p1, RrC27374_p1, RrC273_p4, RrC2743_p5, RrC27440_p1, RrC27446_p1, RrC27507_p1, RrC2755_p1, RrC2755_p2, RrC2755_p3, RrC2756_p4, RrC275_p8, RrC2760_p2, RrC27671_p2, RrC2770_p2, RrC2773_p5, RrC2776_p2, RrC27874_p1, RrC27933_p1, RrC2793_p4,
RrC27950_p1, RrC2796_p3, RrC2797_p1, RrC2797_p2, RrC28003_p1, RrC2802_p1, RrC2804_p5, RrC28068_p1, RrC2811_p4, RrC2816_p4, RrC2819_p1, RrC281_p1, RrC281_p3, RrC2829_p1, RrC2829_p2, RrC2830_p3, RrC2834_p1, RrC2835_p3, RrC28369_p1, RrC2837_p3, RrC2852_p2, RrC2854_p3, RrC2855_p1, RrC2856_p2, RrC2856_p3,
RrC28610_p1, RrC2864_p3, RrC28672_p1, RrC286_p11, RrC286_p8, RrC286_p9, RrC2877_p1, RrC28966_p1, RrC28968_p1, RrC28968_p2, RrC28977_p1, RrC2898_p2, RrC289_p7, RrC28_p12, RrC2901_p3, RrC2908_p2, RrC2909_p4, RrC290_p4, RrC290_p9, RrC29108_p1, RrC29116_p1, RrC29129_p1, RrC2914_p2, RrC2914_p4, RrC29168_p1,
RrC291_p2, RrC291_p6, RrC291_p7, RrC2938_p2, RrC2938_p3, RrC293_p7, RrC2941_p3, RrC2943_p1, RrC2950_p3, RrC2951_p2, RrC2951_p3, RrC29548_p1, RrC29582_p1, RrC2959_p3, RrC295_p1, RrC2963_p2, RrC2964_p2, RrC2964_p3, RrC2966_p2, RrC296_p6, RrC29708_p1, RrC2970_p1, RrC2973_p3, RrC2975_p1, RrC29852_p1,
RrC2987_p1, RrC2988_p1, RrC2989_p1, RrC2991_p3, RrC2997_p3, RrC299_p10, RrC2_p1, RrC2_p12, RrC2_p3, RrC3000_p1, RrC30013_p2, RrC30024_p1, RrC3008_p3, RrC30122_p1, RrC3017_p4, RrC30201_p1, RrC3020_p3, RrC3023_p2, RrC30262_p1, RrC30275_p1, RrC3027_p2, RrC30293_p1, RrC3029_p2, RrC3031_p3, RrC3032_p2,
RrC3034_p2, RrC3039_p2, RrC303_p1, RrC303_p8, RrC3051_p2, RrC30527_p1, RrC3055_p2, RrC3058_p5, RrC3058_p6, RrC30590_p1, RrC3061_p4, RrC3065_p2, RrC3066_p1, RrC3066_p2, RrC306_p3, RrC306_p4, RrC3071_p2, RrC3087_p4, RrC309_p4, RrC309_p5, RrC30_p11, RrC30_p12, RrC3103_p3, RrC3108_p1, RrC31098_p1,
RrC31099_p1, RrC3109_p5, RrC310_p4, RrC31159_p1, RrC31172_p1, RrC3117_p3, RrC311_p6, RrC311_p8, RrC3124_p4, RrC3132_p2, RrC31336_p1, RrC31353_p1, RrC3137_p1, RrC3138_p2, RrC31474_p1, RrC3147_p1, RrC3147_p2, RrC3148_p1, RrC3148_p2, RrC3153_p3, RrC3159_p5, RrC315_p7, RrC316_p3, RrC3171_p2, RrC3171_p3,
RrC31723_p1, RrC3173_p5, RrC3174_p1, RrC3176_p1, RrC3177_p3, RrC3177_p4, RrC3178_p2, RrC3178_p3, RrC317_p4, RrC318_p5, RrC3191_p2, RrC3194_p2, RrC3194_p3, RrC3212_p3, RrC32170_p1, RrC32186_p1, RrC321_p3, RrC3220_p2, RrC3222_p3, RrC3222_p4, RrC3222_p5, RrC3230_p1, RrC3236_p2, RrC3244_p2, RrC3248_p4,
RrC3253_p3, RrC3253_p5, RrC325_p7, RrC3270_p2, RrC32744_p1, RrC3277_p2, RrC3277_p4, RrC3281_p3, RrC3289_p2, RrC3292_p1, RrC32947_p1, RrC3296_p2, RrC3297_p1, RrC33064_p1, RrC3306_p3, RrC3307_p2, RrC33167_p1, RrC33207_p1, RrC3328_p1, RrC3333_p3, RrC3338_p1, RrC333_p3, RrC3340_p1, RrC3341_p2, RrC3341_p3,
RrC3341_p7, RrC3343_p2, RrC3343_p3, RrC33490_p1, RrC334_p4, RrC334_p9, RrC3351_p3, RrC3351_p5, RrC3353_p2, RrC3355_p3, RrC3356_p3, RrC335_p3, RrC33637_p1, RrC3364_p1, RrC3365_p1, RrC3369_p1, RrC3382_p1, RrC3384_p1, RrC3389_p2, RrC338_p2, RrC338_p4, RrC3395_p7, RrC33972_p1, RrC3398_p1, RrC339_p9,
RrC33_p1, RrC33_p2, RrC33_p4, RrC3415_p4, RrC3422_p2, RrC34337_p1, RrC3434_p2, RrC343_p5, RrC3444_p2, RrC3450_p1, RrC34569_p1, RrC34592_p1, RrC345_p7, RrC34601_p1, RrC3465_p1, RrC3467_p1, RrC347_p4, RrC347_p5, RrC3482_p3, RrC3484_p3, RrC3490_p1, RrC3490_p4, RrC34925_p1, RrC3493_p1, RrC34956_p1,
RrC34_p2, RrC34_p3, RrC350_p4, RrC350_p7, RrC3518_p2, RrC35228_p1, RrC3527_p2, RrC35293_p1, RrC3530_p2, RrC353_p6, RrC353_p7, RrC35407_p1, RrC3540_p2, RrC3540_p3, RrC3547_p1, RrC3547_p4, RrC3548_p1, RrC3549_p1, RrC3551_p2, RrC3552_p1, RrC3559_p3, RrC3561_p1, RrC35638_p1, RrC3564_p2, RrC3565_p1,
RrC359_p8, RrC359_p9, RrC3601_p2, RrC3601_p4, RrC3607_p1, RrC3608_p2, RrC360_p1, RrC360_p4, RrC36118_p1, RrC3614_p2, RrC36153_p1, RrC36163_p1, RrC3616_p1, RrC3618_p1, RrC361_p2, RrC3623_p1, RrC36275_p1, RrC3633_p2, RrC3640_p3, RrC364_p2, RrC3651_p3, RrC3655_p4, RrC3655_p5, RrC365_p5, RrC3662_p3,
RrC36632_p1, RrC3672_p1, RrC36873_p1, RrC3687_p2, RrC3688_p2, RrC36896_p1, RrC36986_p1, RrC3698_p2, RrC3699_p1, RrC36_p5, RrC3708_p1, RrC3712_p2, RrC3715_p5, RrC37163_p1, RrC371_p3, RrC371_p5, RrC37271_p1, RrC37292_p1, RrC3730_p1, RrC3731_p1, RrC3735_p7, RrC373_p4, RrC374_p2, RrC3752_p2, RrC3758_p1,
RrC3770_p3, RrC3775_p3, RrC3777_p1, RrC3779_p1, RrC377_p7, RrC377_p8, RrC3796_p4, RrC3799_p1, RrC379_p2, RrC379_p6, RrC37_p2, RrC37_p3, RrC37_p9, RrC380_p3, RrC380_p8, RrC38182_p1, RrC3824_p1, RrC382_p10, RrC3832_p3, RrC3834_p4, RrC3835_p3, RrC383_p7, RrC3840_p1, RrC3842_p1, RrC38436_p1,
RrC3852_p2, RrC3870_p1, RrC3870_p2, RrC3875_p1, RrC38771_p1, RrC38801_p1, RrC3880_p2, RrC388_p7, RrC3893_p2, RrC38_p13, RrC38_p4, RrC3901_p4, RrC39027_p1, RrC3907_p2, RrC390_p1, RrC3910_p1, RrC3919_p2, RrC3919_p3, RrC391_p1, RrC391_p2, RrC3926_p1, RrC3926_p2, RrC3927_p2, RrC3930_p1, RrC3946_p2,
RrC394_p2, RrC3952_p2, RrC3953_p5, RrC3958_p1, RrC3958_p3, RrC395_p3, RrC395_p5, RrC3960_p2, RrC3962_p2, RrC3962_p3, RrC3966_p1, RrC3968_p2, RrC3968_p3, RrC3969_p2, RrC396_p12, RrC3974_p2, RrC3976_p1, RrC3979_p4, RrC3982_p3, RrC3994_p3, RrC3995_p3, RrC3998_p4, RrC3_p2, RrC3_p8, RrC4001_p4,
RrC4002_p1, RrC4008_p2, RrC400_p3, RrC4017_p2, RrC401_p8, RrC40208_p1, RrC4020_p2, RrC4023_p4, RrC4039_p2, RrC403_p8, RrC4055_p2, RrC4059_p1, RrC40809_p1, RrC4086_p4, RrC4123_p1, RrC4128_p3, RrC4135_p2, RrC4137_p1, RrC413_p2, RrC4142_p1, RrC4145_p2, RrC414_p2, RrC4157_p3, RrC4159_p1, RrC416_p9,
RrC4170_p1, RrC4175_p2, RrC4176_p1, RrC4178_p1, RrC4182_p1, RrC4186_p1, RrC418_p3, RrC418_p8, RrC4190_p2, RrC41_p2, RrC4205_p1, RrC420_p7, RrC4232_p2, RrC4240_p1, RrC4240_p2, RrC4242_p2, RrC4243_p2, RrC4246_p1, RrC424_p2, RrC4251_p2, RrC425_p8, RrC427_p3, RrC4281_p2, RrC42898_p1, RrC428_p5,
RrC4294_p1, RrC4299_p1, RrC42_p1, RrC43025_p1, RrC4302_p3, RrC4304_p4, RrC4308_p2, RrC4313_p1, RrC43172_p1, RrC4320_p3, RrC432_p4, RrC432_p6, RrC432_p7, RrC4331_p3, RrC4344_p1, RrC4350_p3, RrC4356_p4, RrC435_p3, RrC435_p5, RrC4360_p4, RrC4367_p1, RrC4367_p3, RrC436_p8, RrC4371_p1, RrC4383_p1,
RrC438_p5, RrC4396_p4, RrC439_p2, RrC43_p17, RrC4404_p1, RrC4411_p1, RrC4417_p1, RrC4417_p2, RrC441_p2, RrC44231_p1, RrC4431_p3, RrC44391_p1, RrC4449_p2, RrC4452_p2, RrC4462_p3, RrC446_p2, RrC4470_p1, RrC4470_p3, RrC4476_p2, RrC4478_p2, RrC447_p1, RrC4484_p1, RrC4488_p1, RrC448_p4, RrC4491_p1,
RrC4499_p1, RrC4499_p3, RrC449_p2, RrC4502_p1, RrC4505_p4, RrC4507_p2, RrC450_p2, RrC4510_p1, RrC4511_p1, RrC4511_p4, RrC4511_p5, RrC4516_p2, RrC451_p9, RrC4520_p2, RrC4524_p2, RrC4525_p1, RrC4528_p1, RrC4537_p1, RrC4538_p1, RrC4538_p3, RrC45425_p1, RrC4543_p1, RrC4553_p1, RrC4554_p3, RrC4555_p3,
RrC4562_p1, RrC4570_p2, RrC4579_p1, RrC4583_p4, RrC4585_p1, RrC4586_p2, RrC4588_p4, RrC4591_p4, RrC4606_p1, RrC463_p4, RrC463_p7, RrC4658_p3, RrC4659_p2, RrC4663_p3, RrC466_p5, RrC4671_p2, RrC4687_p2, RrC469_p3, RrC469_p4, RrC469_p5, RrC4706_p3, RrC4716_p2, RrC4717_p4, RrC4720_p1, RrC4726_p2,
RrC473_p5, RrC4749_p1, RrC475_p2, RrC475_p3, RrC4762_p2, RrC4764_p2, RrC4766_p3, RrC4766_p4, RrC4769_p1, RrC4770_p2, RrC4787_p1, RrC4787_p2, RrC4797_p1, RrC479_p1, RrC47_p3, RrC4804_p2, RrC4806_p2, RrC4811_p2, RrC4812_p3, RrC481_p2, RrC481_p3, RrC481_p7, RrC4825_p1, RrC4828_p4, RrC4829_p2,
RrC4835_p2, RrC484_p10, RrC48500_p1, RrC4850_p2, RrC4853_p2, RrC4853_p3, RrC4858_p1, RrC486_p2, RrC486_p3, RrC4892_p2, RrC4898_p3, RrC48_p16, RrC4904_p2, RrC490_p5, RrC4910_p3, RrC4917_p3, RrC4935_p4, RrC493_p1, RrC4949_p1, RrC4953_p1, RrC4961_p1, RrC4966_p1, RrC4967_p1, RrC49911_p1, RrC4998_p1,
RrC499_p3, RrC499_p4, RrC4_p7, RrC5000_p1, RrC5011_p1, RrC5018_p2, RrC50259_p1, RrC5027_p3, RrC502_p3, RrC5036_p2, RrC503_p4, RrC5048_p1, RrC5065_p2, RrC506_p10, RrC506_p4, RrC5073_p1, RrC5074_p1, RrC5078_p1, RrC50838_p1, RrC5085_p1, RrC5086_p2, RrC5089_p3, RrC5098_p3, RrC509_p3, RrC509_p4,
RrC51078_p1, RrC51107_p1, RrC5114_p2, RrC5118_p1, RrC5121_p1, RrC5127_p3, RrC5128_p1, RrC5137_p2, RrC51470_p1, RrC5151_p2, RrC5154_p3, RrC5158_p1, RrC5161_p2, RrC5171_p3, RrC5173_p1, RrC5174_p2, RrC517_p2, RrC517_p4, RrC5181_p2, RrC5192_p3, RrC519_p2, RrC51_p2, RrC51_p5, RrC5216_p1, RrC521_p4,
RrC52200_p1, RrC5228_p3, RrC5231_p1, RrC5232_p1, RrC5236_p1, RrC5246_p4, RrC524_p4, RrC5253_p1, RrC5253_p2, RrC5253_p3, RrC5262_p1, RrC5272_p2, RrC527_p3, RrC527_p4, RrC527_p6, RrC528_p4, RrC528_p5, RrC5291_p3, RrC52966_p1, RrC529_p1, RrC5301_p1, RrC5303_p2, RrC5306_p2, RrC5313_p1, RrC5318_p3,
RrC5321_p2, RrC5338_p1, RrC533_p4, RrC5346_p2, RrC5348_p1, RrC534_p4, RrC5350_p2, RrC535_p2, RrC5365_p3, RrC5367_p2, RrC537_p4, RrC538_p2, RrC538_p6, RrC538_p7, RrC5390_p2, RrC5396_p1, RrC5404_p3, RrC5409_p2, RrC5409_p3, RrC540_p3, RrC5416_p6, RrC541_p7, RrC5423_p1, RrC5437_p1, RrC543_p5,
RrC5442_p1, RrC5442_p4, RrC544_p2, RrC547_p7, RrC54856_p1, RrC5499_p1, RrC5499_p2, RrC549_p4, RrC549_p7, RrC550_p3, RrC5519_p2, RrC5539_p2, RrC5540_p4, RrC5546_p1, RrC554_p1, RrC555_p5, RrC5581_p3, RrC558_p4, RrC5598_p1, RrC5598_p2, RrC559_p4, RrC5600_p1, RrC5602_p1, RrC56182_p1, RrC561_p4,
RrC5620_p2, RrC56255_p1, RrC5627_p2, RrC5628_p2, RrC5633_p1, RrC5633_p4, RrC563_p1, RrC5652_p3, RrC5657_p2, RrC5657_p4, RrC565_p3, RrC565_p6, RrC56716_p1, RrC567_p1, RrC567_p2, RrC5683_p1, RrC5687_p1, RrC5691_p2, RrC569_p1, RrC5700_p1, RrC5707_p1, RrC5710_p2, RrC5710_p3, RrC5719_p2, RrC5727_p2,
RrC5739_p1, RrC574_p4, RrC5753_p1, RrC575_p1, RrC57620_p1, RrC5764_p2, RrC5768_p1, RrC576_p5, RrC5773_p1, RrC5774_p1, RrC5775_p1, RrC5775_p2, RrC5777_p3, RrC5777_p4, RrC5781_p3, RrC5786_p1, RrC5788_p5, RrC5789_p1, RrC5791_p1, RrC57_p6, RrC57_p7, RrC5804_p2, RrC5808_p3, RrC580_p10, RrC5811_p3,
RrC5817_p2, RrC581_p2, RrC581_p5, RrC58259_p1, RrC582_p1, RrC5830_p3, RrC5837_p3, RrC584_p9, RrC5852_p1, RrC585_p5, RrC5866_p2, RrC5867_p1, RrC5871_p2, RrC5886_p1, RrC5889_p1, RrC589_p4, RrC589_p6, RrC58_p11, RrC58_p7, RrC5901_p2, RrC5911_p1, RrC5926_p3, RrC5939_p1, RrC5951_p2, RrC5951_p3,
RrC595_p2, RrC5963_p1, RrC5964_p1, RrC597_p2, RrC597_p3, RrC5984_p2, RrC5988_p2, RrC5998_p1, RrC5999_p1, RrC59_p3, RrC59_p4, RrC6005_p2, RrC6009_p1, RrC6011_p3, RrC6015_p1, RrC6017_p2, RrC601_p2, RrC602_p5, RrC6039_p3, RrC603_p5, RrC603_p7, RrC6047_p1, RrC606_p10, RrC6077_p1, RrC60_p1,
RrC60_p2, RrC610_p1, RrC6110_p4, RrC611_p3, RrC611_p4, RrC611_p5, RrC6128_p1, RrC612_p5, RrC612_p6, RrC6134_p1, RrC6135_p2, RrC6145_p1, RrC6154_p1, RrC6159_p1, RrC6186_p2, RrC618_p5, RrC6190_p2, RrC6192_p2, RrC6195_p3, RrC6208_p1, RrC6215_p4, RrC6215_p5, RrC6217_p1, RrC621_p6, RrC6220_p2,
RrC6222_p3, RrC6225_p2, RrC6226_p2, RrC6230_p1, RrC6245_p1, RrC6254_p1, RrC6261_p1, RrC6267_p1, RrC6268_p2, RrC626_p1, RrC6280_p1, RrC629_p1, RrC6304_p2, RrC6307_p1, RrC630_p7, RrC6316_p1, RrC6324_p1, RrC6324_p4, RrC6327_p1, RrC6340_p2, RrC6340_p3, RrC6344_p2, RrC6345_p2, RrC635_p3, RrC635_p4,
RrC6362_p1, RrC636_p7, RrC6375_p1, RrC637_p3, RrC638_p4, RrC63_p8, RrC63_p9, RrC6403_p2, RrC6405_p5, RrC6438_p1, RrC6443_p1, RrC6443_p2, RrC6447_p1, RrC644_p4, RrC6451_p1, RrC6452_p3, RrC6452_p4, RrC6454_p1, RrC6456_p2, RrC645_p10, RrC6468_p4, RrC646_p3, RrC6470_p1, RrC6471_p1, RrC647_p3,
RrC648_p4, RrC650_p3, RrC6511_p1, RrC6522_p2, RrC6549_p3, RrC6553_p1, RrC6564_p3, RrC656_p1, RrC656_p2, RrC6576_p3, RrC6585_p3, RrC658_p1, RrC6597_p1, RrC65_p1, RrC6612_p4, RrC6612_p5, RrC6625_p4, RrC6626_p1, RrC662_p6, RrC663_p2, RrC663_p3, RrC6642_p1, RrC6643_p1, RrC6652_p2, RrC6655_p1,
RrC6659_p1, RrC665_p2, RrC6669_p1, RrC666_p2, RrC6672_p1, RrC6682_p2, RrC66_p5, RrC6704_p1, RrC6706_p2, RrC6717_p1, RrC671_p1, RrC671_p2, RrC671_p3, RrC6728_p2, RrC6732_p1, RrC6733_p2, RrC6734_p2, RrC6741_p1, RrC6768_p3, RrC676_p3, RrC6779_p3, RrC6785_p1, RrC6786_p3, RrC678_p1, RrC6790_p1,
RrC6798_p3, RrC67_p10, RrC6808_p2, RrC680_p2, RrC6814_p2, RrC6818_p2, RrC6819_p1, RrC6819_p2, RrC6819_p3, RrC6820_p2, RrC6820_p3, RrC682_p5, RrC6831_p1, RrC6831_p3, RrC6839_p1, RrC6841_p1, RrC6843_p3, RrC684_p1, RrC6856_p3, RrC685_p3, RrC6872_p1, RrC6875_p2, RrC6879_p2, RrC687_p2, RrC6889_p1,
RrC6893_p1, RrC6895_p2, RrC6897_p1, RrC68_p4, RrC6910_p3, RrC6937_p1, RrC6977_p2, RrC698_p5, RrC6991_p1, RrC700_p2, RrC700_p3, RrC7010_p2, RrC7026_p4, RrC7027_p1, RrC7030_p2, RrC7034_p2, RrC7037_p1, RrC703_p1, RrC7045_p2, RrC7049_p1, RrC705_p2, RrC7069_p1, RrC7073_p1, RrC707_p1, RrC707_p3,
RrC7094_p1, RrC70_p6, RrC7105_p1, RrC710_p6, RrC7113_p3, RrC7124_p1, RrC7129_p2, RrC7135_p1, RrC7137_p2, RrC7141_p2, RrC7141_p3, RrC7152_p1, RrC7154_p1, RrC7168_p1, RrC7169_p1, RrC716_p1, RrC7179_p2, RrC7180_p2, RrC7183_p3, RrC718_p6, RrC7193_p1, RrC7194_p2, RrC71_p10, RrC7200_p1, RrC720_p1,
RrC7213_p1, RrC7228_p1, RrC7234_p1, RrC723_p2, RrC723_p3, RrC723_p4, RrC723_p5, RrC7248_p2, RrC724_p1, RrC724_p8, RrC7264_p1, RrC726_p4, RrC7288_p2, RrC728_p3, RrC7293_p2, RrC7295_p1, RrC7299_p1, RrC72_p15, RrC72_p3, RrC7315_p1, RrC731_p1, RrC7326_p1, RrC732_p2, RrC7335_p1, RrC7335_p2,
RrC7339_p1, RrC7359_p1, RrC7359_p2, RrC7367_p1, RrC737_p5, RrC7382_p3, RrC7385_p1, RrC7388_p1, RrC7390_p2, RrC73_p4, RrC73_p7, RrC7409_p2, RrC7414_p2, RrC7433_p3, RrC7437_p1, RrC743_p2, RrC7454_p1, RrC7454_p2, RrC7464_p2, RrC7465_p2, RrC7467_p3, RrC746_p3, RrC7476_p3, RrC7487_p2, RrC7491_p1,
RrC74_p1, RrC74_p3, RrC7533_p1, RrC7544_p3, RrC755_p2, RrC7570_p1, RrC7573_p1, RrC7579_p1, RrC7593_p2, RrC7595_p3, RrC760_p1, RrC760_p2, RrC762_p1, RrC762_p2, RrC7630_p1, RrC7631_p2, RrC7643_p2, RrC764_p4, RrC764_p6, RrC7678_p1, RrC7690_p1, RrC76_p7, RrC7712_p3, RrC7715_p1, RrC7716_p4,
RrC7725_p1, RrC7730_p2, RrC7739_p1, RrC7759_p1, RrC776_p7, RrC7770_p3, RrC7773_p1, RrC779_p6, RrC779_p7, RrC77_p12, RrC77_p2, RrC7807_p1, RrC7808_p2, RrC781_p8, RrC7838_p2, RrC7841_p2, RrC785_p2, RrC7868_p1, RrC7870_p2, RrC7881_p1, RrC7883_p1, RrC7886_p2, RrC788_p3, RrC7918_p1, RrC7919_p1,
RrC791_p3, RrC791_p4, RrC791_p5, RrC7959_p2, RrC795_p4, RrC798_p4, RrC7_p13, RrC800_p7, RrC8017_p2, RrC801_p4, RrC8022_p3, RrC8044_p2, RrC804_p7, RrC8051_p2, RrC8051_p3, RrC8066_p1, RrC8075_p2, RrC8087_p3, RrC80_p3, RrC811_p6, RrC8123_p2, RrC8123_p3, RrC814_p5, RrC8158_p2, RrC8163_p1,
RrC8164_p1, RrC8168_p2, RrC816_p3, RrC817_p4, RrC8189_p1, RrC81_p1, RrC8211_p2, RrC8217_p1, RrC8218_p3, RrC823_p3, RrC8249_p3, RrC8252_p1, RrC8263_p1, RrC8264_p1, RrC8287_p1, RrC82_p9, RrC8316_p3, RrC832_p6, RrC8330_p2, RrC833_p1, RrC836_p7, RrC8378_p1, RrC837_p3, RrC8380_p1, RrC8389_p2,
RrC83_p7, RrC840_p6, RrC8416_p1, RrC842_p4, RrC8433_p1, RrC8433_p3, RrC8437_p1, RrC8449_p1, RrC844_p3, RrC8450_p2, RrC8468_p2, RrC8469_p1, RrC8475_p3, RrC847_p5, RrC8481_p1, RrC852_p7, RrC8534_p1, RrC8553_p1, RrC855_p3, RrC8561_p2, RrC856_p4, RrC857_p5, RrC85_p14, RrC8600_p4, RrC8603_p1,
RrC860_p2, RrC861_p1, RrC862_p2, RrC862_p7, RrC8637_p1, RrC8639_p1, RrC8639_p3, RrC8652_p5, RrC8657_p1, RrC8658_p1, RrC8667_p1, RrC8670_p1, RrC8676_p1, RrC867_p9, RrC8686_p4, RrC8696_p1, RrC8698_p2, RrC870_p1, RrC8719_p1, RrC8722_p1, RrC8731_p1, RrC8738_p2, RrC873_p6, RrC8749_p1, RrC8749_p2,
RrC874_p2, RrC874_p3, RrC874_p5, RrC8758_p1, RrC8766_p2, RrC877_p8, RrC8786_p3, RrC878_p2, RrC8803_p1, RrC8806_p3, RrC8814_p1, RrC882_p2, RrC8833_p2, RrC8845_p1, RrC8852_p1, RrC886_p4, RrC8928_p2, RrC894_p8, RrC8971_p1, RrC8979_p2, RrC8_p17, RrC8_p3, RrC8_p4, RrC9014_p1, RrC9018_p1,
RrC901_p7, RrC9024_p2, RrC9025_p1, RrC9037_p1, RrC904_p1, RrC904_p3, RrC9078_p2, RrC907_p2, RrC908_p1, RrC908_p2, RrC908_p7, RrC909_p3, RrC9100_p1, RrC9108_p1, RrC910_p1, RrC910_p2, RrC9113_p1, RrC9121_p1, RrC9135_p2, RrC9140_p1, RrC915_p1, RrC917_p4, RrC9188_p1, RrC918_p5, RrC91_p3,
RrC9201_p2, RrC9205_p1, RrC9212_p1, RrC921_p4, RrC9221_p1, RrC9230_p1, RrC9233_p2, RrC9238_p1, RrC9239_p1, RrC9242_p1, RrC924_p3, RrC9252_p1, RrC926_p5, RrC9272_p1, RrC9299_p1, RrC9319_p1, RrC931_p4, RrC932_p6, RrC933_p9, RrC934_p2, RrC9359_p1, RrC936_p3, RrC936_p4, RrC9373_p2, RrC9391_p1,
RrC9393_p1, RrC9395_p1, RrC9398_p1, RrC9414_p2, RrC941_p7, RrC9430_p1, RrC9433_p2, RrC943_p6, RrC9445_p2, RrC9473_p1, RrC9486_p2, RrC9497_p1, RrC9497_p2, RrC949_p1, RrC9509_p3, RrC950_p1, RrC9560_p1, RrC9563_p1, RrC956_p6, RrC9572_p2, RrC9574_p1, RrC958_p1, RrC959_p9, RrC965_p1, RrC965_p5,
RrC9667_p2, RrC9671_p1, RrC9672_p2, RrC9677_p1, RrC9687_p1, RrC969_p8, RrC96_p4, RrC9718_p1, RrC973_p1, RrC9740_p1, RrC9751_p2, RrC977_p2, RrC977_p3, RrC977_p4, RrC978_p4, RrC979_p2, RrC97_p10, RrC97_p6, RrC9802_p3, RrC9803_p2, RrC9807_p1, RrC9816_p1, RrC9816_p2, RrC9822_p1, RrC9824_p1,
RrC983_p2, RrC9842_p1, RrC9857_p1, RrC9860_p1, RrC9892_p1, RrC98_p13, RrC9908_p1, RrC990_p2, RrC9926_p1, RrC993_p6, RrC9941_p1, RrC9944_p1, RrC9948_p2, RrC9955_p1, RrC9967_p1, RrC9967_p2, RrC9970_p2, RrC997_p5, RrC9991_p1, RrC99_p1, RrC9_p1, RrC9_p6

Regulon: RrC401_p4 targets
